Neisseria meningitidis M0579
============================

Carbohydrate-active enzymes of this genome, by CAZy family (locus or protein name [GenBank protein]).
Taxonomy ID: 935590
Lineage: cellular organisms; Bacteria; Pseudomonadati; Pseudomonadota; Betaproteobacteria; Neisseriales; Neisseriaceae; Neisseria; Neisseria meningitidis
Glycoside Hydrolases (GH) in 9 proteins; GlycosylTransferases (GT) in 18 proteins; Carbohydrate Esterases (CE) in 1 proteins; Carbohydrate-Binding Modules (CBM) in 3 proteins

GH3
  M0579_01417 (NagZ) [AKM92884.1]
GH23
  M0579_01223 (SlT) [AKM92701.1]
  M0579_00192 [AKM91729.1]
GH23+CBM50+CBM50
  M0579_02149 (MltD) [AKM93587.1]
GH65
  M0579_00601 (KojP) [AKM92115.1]
GH102
  M0579_00972 (MltA) [AKM92460.1]
GH103
  M0579_02132 (MltB) [AKM93570.1]
GH108
  M0579_01921 [AKM93372.1]
GHnc
  M0579_00724 [AKM92229.1]
GT2
  M0579_00425 (SunS) [AKM91942.1]
  M0579_01242 (Hyad_1) [AKM92720.1]
GT4
  M0579_00426 (MshA) [AKM91943.1]
  M0579_01752 (PimA) [AKM93210.1]
GT9
  M0579_01010 (RfaC) [AKM92497.1]
  M0579_00261 (RfaF) [AKM91796.1]
GT19
  M0579_00793 (LpxB) [AKM92291.1]
GT25
  M0579_01245 (Lex1_2) [AKM92723.1]
  M0579_01243 (Lex1_1) [AKM92721.1]
GT28
  M0579_00570 (MurG) [AKM92086.1]
GT30
  M0579_00990 (WaaA) [AKM92478.1]
GT38
  M0579_00926 [AKM92419.1]
GT51
  M0579_01366 (MrcA) [AKM92836.1]
  M0579_00631 (PbpD) [AKM92145.1]
GT52
  M0579_01826 (LsT) [AKM93277.1]
GT104
  M0579_01841 [AKM93292.1]
GT107+GT107
  M0579_00912 [AKM92405.1]
GT119
  M0579_00571 (FtsW) [AKM92087.1]
CE11
  M0579_00988 (LpxC) [AKM92476.1]
CBM50
  M0579_00887 [AKM92380.1]
CBM50+CBM50
  M0579_00213 (NlpD) [AKM91748.1]